1547448.3 (emmamglass/ProbioticsAndWomensHealth): Arginine and proline metabolism
Organism: Arachnia rubra
24 reactions and 27 genes.
The model file names no subsystems; reactions are grouped by the subsystem or pathway that their identifiers have in BiGG, VMH, KEGG or MetaCyc, so a group may be only a fragment of its pathway.
Gene identifiers with a prefix, such as vei:Veis_0353, appear to be sequence matches in KEGG and can belong to other species.

1. 4-Guanidinobutanamide amidohydrolase, EC 3.5.1.4
   4-Guanidinobutanamide + H2O -> 4-Guanidinobutanoate + NH3  (cytosol)
   Genes: vei:Veis_0353 or mvq:MYVA_1393 or lagg:B0E33_10030

2. 2-N-acetyl-L-ornithine:2-oxoglutarate 5-aminotransferase, EC 2.6.1.11
   2-Oxoglutarate + N-Acetylornithine <-> 2-Acetamido-5-oxopentanoate + L-Glutamate  (cytosol)
   Genes: ppc:HMPREF9154_2028

3. Amino-Acid N-Acetyltransferase, EC 2.3.1.1
   Acetyl-CoA + L-Glutamate -> CoA + N-Acetyl-L-glutamate + H+  (cytosol)
   Genes: bpsc:BBPC_1763 or ppc:HMPREF9154_2030 or tes:BW730_09685 or ack:C380_10585 or nak:EH165_06640

4. 2-N-acetyl-L-ornithine:L-glutamate N-acetyltransferase, EC 2.3.1.35
   N-Acetylornithine + L-Glutamate <-> Ornithine + N-Acetyl-L-glutamate  (cytosol)
   Genes: ppc:HMPREF9154_2030

5. Ornithine Decarboxylase, EC 4.1.1.17
   Ornithine + H+ -> Putrescine + CO2  (cytosol)
   Genes: nsh:GXM_10276

6. putrescine:2-oxoglutarate aminotransferase, EC 2.6.1.29, 2.6.1.82
   2-Oxoglutarate + Putrescine <-> 4-Aminobutanal + L-Glutamate  (cytosol)
   Genes: strd:NI25_07290

7. ATP-L-glutamate 5-phosphotransferase, EC 2.7.2.11
   ATP + L-Glutamate <-> L-Glutamyl 5-phosphate + ADP  (cytosol)
   Genes: ppc:HMPREF9154_1822

8. Glutamate-5-Semialdehyde Dehydrogenase, Glyoxysome, EC 1.2.1.41
   NADPH + H+ + L-Glutamyl 5-phosphate -> L-Glutamate5-semialdehyde + NADP + Phosphate  (cytosol)
   Genes: ppc:HMPREF9154_1821

9. L-Glutamate 5-semialdehyde:NAD+ oxidoreductase, EC 1.2.1.88, 1.5.1.12
   H2O + NAD + L-Glutamate5-semialdehyde <-> NADH + L-Glutamate + 2 H+  (cytosol)
   Genes: ppc:HMPREF9154_2632 or dms:E8L03_16195

10. Carbamoyl-phosphate:L-ornithine carbamoyltransferase, EC 2.1.3.3
   Ornithine + Carbamoylphosphate -> Phosphate + H+ + Citrulline  (cytosol)
   Genes: ppc:HMPREF9154_0324

11. L-Ornithine Ammonia-Lyase (Cyclizing; L-Proline-Forming), EC 4.3.1.12
   Ornithine -> L-Proline + NH3  (cytosol)
   Genes: car:cauri_1343

12. Proline Racemase, EC 5.1.1.4
   L-Proline -> D-Proline  (cytosol)
   Genes: hdi:HDIA_0807

13. 5-Aminopentanoate:lipoate oxidoreductase (cyclizing), EC 1.21.4.1
   5-Aminopentanoate + (R)-Lipoic acid <-> D-Proline + Dihydrolipoate  (cytosol)
   Genes: ppc:HMPREF9154_0892

14. 1-pyrroline-5-carboxylate reductase, EC 1.5.1.2
   NADP + L-Proline <-> NADPH + 2 H+ + 1-Pyrroline-5-carboxylate  (cytosol)
   Genes: ppc:HMPREF9154_0441

15. 1-pyrroline-5-carboxylate reductase, EC 1.5.1.2
   NAD + L-Proline <-> NADH + 2 H+ + 1-Pyrroline-5-carboxylate  (cytosol)
   Genes: ppc:HMPREF9154_0441

16. ACETYLGLUTKIN-RXN, EC 2.7.2.8
   ATP + N-Acetyl-L-glutamate <-> n-acetylglutamyl-phosphate + ADP  (cytosol)
   Genes: ppc:HMPREF9154_2029

17. N-Acetyl-G-Glutamyl-Phosphate Reductase, Irreversible, Mitochondrial, EC 1.2.1.38
   NADPH + H+ + n-acetylglutamyl-phosphate <-> NADP + Phosphate + 2-Acetamido-5-oxopentanoate  (cytosol)
   Genes: ppc:HMPREF9154_2031

18. N-Acetylputrescine:oxygen, EC 1.4.3.4
   N-Acetylputrescine + H2O + O2 -> N4-Acetylaminobutanal + NH3 + H2O2  (cytosol)
   Genes: ppc:HMPREF9154_2801

19. Creatinine iminohydrolase, EC 3.5.4.1, 3.5.4.21
   Creatinine + H2O + H+ <-> N-Methylhydantoin + NH3  (cytosol)
   Genes: sfa:Sfla_2548 or brad:BF49_1194

20. D-4-Hydroxy-2-oxoglutarate glyoxylate-lyase, EC 4.1.1.3, 4.1.2.14, 4.1.3.16
   (2R)-2-hydroxy-4-oxopentanedioate <-> Pyruvate + Glyoxalate  (cytosol)
   Genes: aco:Amico_1829

21. Urea-1-carboxylate amidohydrolase, EC 3.5.1.54
   Allophanate + H2O + 3 H+ -> 2 CO2 + 2 NH3  (cytosol)
   Genes: ndp:E2C04_14660

22. L-erythro-4-Hydroxyglutamate:NAD+ oxidoreductase, EC 1.5.1.12, 1.5.99.8
   4-Hydroxy-L-glutamate + NADH + 2 H+ <-> L-4-Hydroxyglutamatesemialdehyde + H2O + NAD  (cytosol)
   Genes: ppc:HMPREF9154_2632 or dms:E8L03_16195

23. HPROa, EC 1.5.1.2
   trans-4-Hydroxy-L-proline + NAD <-> 3-Hydroxy-L-1-pyrroline-5-carboxylate + NADH + 2 H+  (cytosol)
   Genes: ppc:HMPREF9154_0441

24. L-hydroxyproline dehydrogenase (NADP), EC 1.5.1.2
   NADP + trans-4-Hydroxy-L-proline <-> NADPH + 2 H+ + 3-Hydroxy-L-1-pyrroline-5-carboxylate  (cytosol)
   Genes: ppc:HMPREF9154_0441